MapMan bin: Protein homeostasis > autophagy > phagophore expansion > membrane shuttling
Species: Trochodendron aralioides
Database: MapMan bin assignment (PLAZA 5.0)
Identifier: 19.3.3.5
Parent bin: Protein homeostasis > autophagy > phagophore expansion
Child terms with annotated genes: Protein homeostasis > autophagy > phagophore expansion > membrane shuttling > ATG9-2-18 membrane-recruiting complex (18); Protein homeostasis > autophagy > phagophore expansion > membrane shuttling > ATG9-transport factor (ATG27) (1)

Protein homeostasis > autophagy > phagophore expansion > membrane shuttling > ATG9-2-18 membrane-recruiting complex (18):
- TAR362G0210
- TAR362G0234
- TAR362G1014
- TAR365G0325
- TAR365G0944
- TAR365G1201
- TAR369G0806
- TAR376G0189
- TAR567G0002
- TAR624G0744
- TAR625G0323
- TAR626G1457
- TAR628G0752
- TAR633G0295
- TAR633G0700
- TAR633G2499
- TAR636G1465
- TAR636G2932

Protein homeostasis > autophagy > phagophore expansion > membrane shuttling > ATG9-transport factor (ATG27) (1):
TAR633G2597
